RNA polymerase - Svornostia abyssi
KEGG pathway pbaj03020
Organism: Svornostia abyssi (Prokaryotes > Bacteria > Actinomycetota > Svornostia)
Projected from a reference pathway through KEGG orthologs, so not all of it need apply to this organism.
Class: Genetic Information Processing > Transcription

## Genes
LRS13_24070: DNA-directed RNA polymerase subunit beta [K03043; EC 2.7.7.6]
LRS13_24065: DNA-directed RNA polymerase subunit beta' [K03046; EC 2.7.7.6]
LRS13_23850: DNA-directed RNA polymerase subunit alpha [K03040; EC 2.7.7.6]
rpoZ (LRS13_17610): DNA-directed RNA polymerase subunit omega [K03060; EC 2.7.7.6]
